Pathway: RNA polymerase - Erwinia rhapontici
KEGG pathway erp03020
Organism: Erwinia rhapontici (Prokaryotes > Bacteria > Enterobacteria > Erwinia)
Derived from the reference map by orthology, which does not show that the pathway is active here.
Class: Genetic Information Processing > Transcription

## Genes
- rpoA (LJN55_02155): DNA-directed RNA polymerase subunit alpha [K03040; EC 2.7.7.6]
- rpoB (LJN55_21730): DNA-directed RNA polymerase subunit beta [K03043; EC 2.7.7.6]
- rpoC (LJN55_21725): DNA-directed RNA polymerase subunit beta' [K03046; EC 2.7.7.6]
- rpoZ (LJN55_22985): DNA-directed RNA polymerase subunit omega [K03060; EC 2.7.7.6]
